Predicted complex ACBD7-EEPD1-GNAZ
Organism: Homo sapiens
Complex Portal accession: CPX-13646

Components:
1. GNAZ (Guanine nucleotide-binding protein G(z) subunit alpha, UniProt P19086)
2. EEPD1 (Endonuclease/exonuclease/phosphatase family domain-containing protein 1, UniProt Q7L9B9)
3. ACBD7 (Acyl-CoA-binding domain-containing protein 7, UniProt Q8N6N7)

hu.MAP: huMAP3_15141.1
Evidence: machine learning method evidence used in automatic assertion (ECO:0008004)